Organism: Cardamine hirsuta
Source: MapMan bin assignment (PLAZA 5.0)

Genes assigned to this bin (4):
CARHR009690, CARHR053800, CARHR113750, CARHR202790

MapMan bin: Cytoskeleton organisation > microfilament network > actin-membrane compartment interaction > NET-type actin-membrane nexus protein families > actin-binding protein (NET2)
Identifier: 20.2.5.1.2
Parent bin: Cytoskeleton organisation > microfilament network > actin-membrane compartment interaction > NET-type actin-membrane nexus protein families
